Organism: Leptospira idonii. Proteins placed by automatic annotation (unreviewed entries).

Sub-pathway: XMP from IMP
Step 1 of 1: IMP dehydrogenase (EC 1.1.1.205). Genes: guaB (EHS15_11940, A0A4R9LV67)
  IMP + NAD(+) + H2O = XMP + NADH + H(+) [RHEA:11708]

Pathway: XMP biosynthesis via de novo pathway (purine metabolism) in Leptospira idonii.
